Organism: Ereboglobus luteus. Proteins placed by automatic annotation (unreviewed entries).

Sub-pathway: 4-methyl-5-(2-phosphoethyl)-thiazole from 5-(2-hydroxyethyl)-4-methylthiazole
Step 1 of 1: hydroxyethylthiazole kinase (EC 2.7.1.50). Genes: thiM (CKA38_00990, A0A2U8DZJ3)
  5-(2-hydroxyethyl)-4-methylthiazole + ATP = 4-methyl-5-(2-phosphooxyethyl)-thiazole + ADP + H(+) [RHEA:24212]

Sub-pathway: thiamine phosphate from 4-amino-2-methyl-5-diphosphomethylpyrimidine and 4-methyl-5-(2-phosphoethyl)-thiazole
Step 1 of 1: thiamine phosphate synthase (EC 2.5.1.3). Genes: thiE (CKA38_00995, A0A2U8DZJ1)
  4-methyl-5-(2-phosphooxyethyl)-thiazole + 4-amino-2-methyl-5-(diphosphooxymethyl)pyrimidine + H(+) = thiamine phosphate + diphosphate [RHEA:22328]
  2-[(2R,5Z)-2-carboxy-4-methylthiazol-5(2H)-ylidene]ethyl phosphate + 4-amino-2-methyl-5-(diphosphooxymethyl)pyrimidine + 2 H(+) = thiamine phosphate + CO2 + diphosphate [RHEA:47844]
  2-(2-carboxy-4-methylthiazol-5-yl)ethyl phosphate + 4-amino-2-methyl-5-(diphosphooxymethyl)pyrimidine + 2 H(+) = thiamine phosphate + CO2 + diphosphate [RHEA:47848]

Sub-pathway: thiamine diphosphate from thiamine phosphate
Step 1 of 1: thiamine-phosphate kinase (EC 2.7.4.16). Genes: thiL (CKA38_14830, A0A2U8E6B4)
  thiamine phosphate + ATP = thiamine diphosphate + ADP [RHEA:15913]

Not placed at a step:
Member: aminopyrimidine aminohydrolase (EC 3.5.99.2). Genes: tenA (CKA38_02200, A0A2U8E053)
  4-amino-5-aminomethyl-2-methylpyrimidine + H2O = 4-amino-5-hydroxymethyl-2-methylpyrimidine + NH4(+) [RHEA:31799]
  thiamine + H2O = 5-(2-hydroxyethyl)-4-methylthiazole + 4-amino-5-hydroxymethyl-2-methylpyrimidine + H(+) [RHEA:17509]

Pathway: thiamine diphosphate biosynthesis (cofactor biosynthesis) in Ereboglobus luteus.
